Heme biosynthesis in Rhodoferax ferrireducens T118 DSM 15236

Genome GCF_000013605.1 (Betaproteobacteria); 11 of 14 orthologous groups present.

- GlnS, Glutamyl-tRNA synthetase (COG0008; EC 6.1.1.17): RFER_RS09225 (WP_041791815.1, 607 aa), RFER_RS09630 (WP_011464199.1, 309 aa), RFER_RS13560 (WP_011464963.1, 462 aa)
  tRNA(Glu) + L-glutamate + ATP = L-glutamyl-tRNA(Glu) + AMP + diphosphate
- HemA, Glutamyl-tRNA reductase (COG0373; EC 1.2.1.70): RFER_RS06430 (WP_011463583.1, 419 aa)
  (S)-4-amino-5-oxopentanoate + tRNA(Glu) + NADP(+) = L-glutamyl-tRNA(Glu) + NADPH + H(+)
- HemL, Glutamate-1-semialdehyde aminotransferase (COG0001; EC 5.4.3.8): RFER_RS06895 (WP_011463671.1, 436 aa)
  (S)-4-amino-5-oxopentanoate = 5-aminolevulinate
- HemB, Delta-aminolevulinic acid dehydratase (porphobilinogen synthase) (COG0113; EC 4.2.1.24): RFER_RS19335 (WP_011466068.1, 338 aa)
  2 5-aminolevulinate = porphobilinogen + 2 H2O + H(+)
- HemC, Porphobilinogen deaminase (COG0181; EC 2.5.1.61): RFER_RS08685 (WP_011464012.1, 315 aa)
  4 porphobilinogen + H2O = hydroxymethylbilane + 4 NH4(+)
- HemD, Uroporphyrinogen-III synthase (COG1587; EC 4.2.1.75): RFER_RS08690 (WP_011464013.1, 273 aa)
  hydroxymethylbilane = uroporphyrinogen III + H2O
- HemE, Uroporphyrinogen-III decarboxylase (COG0407; EC 4.1.1.37): RFER_RS04100 (WP_011463144.1, 369 aa)
  uroporphyrinogen III + 4 H(+) = coproporphyrinogen III + 4 CO2
- HemF, Coproporphyrinogen III oxidase, oxygen-dependent (COG0408; EC 1.3.3.3): RFER_RS10500 (WP_011464370.1, 310 aa)
  coproporphyrinogen III + O2 + 2 H(+) = protoporphyrinogen IX + 2 CO2 + 2 H2O
- HemN, Coproporphyrinogen III oxidase, SAM-dependent (COG0635; EC 1.3.98.3): RFER_RS08260 (WP_041790414.1, 410 aa), RFER_RS09795 (WP_011464232.1, 465 aa)
  coproporphyrinogen III + 2 S-adenosyl-L-methionine = protoporphyrinogen IX + 2 5'-deoxyadenosine + 2 L-methionine + 2 CO2
- HemJ, Protoporphyrinogen oxidase HemJ (COG1981; EC 1.3.99.-): RFER_RS19330 (WP_011466067.1, 142 aa)
- HemH, Protoheme ferro-lyase (ferrochelatase) (COG0276; EC 4.99.1.1): RFER_RS07785 (WP_011463845.1, 369 aa)
Not found in this genome: FldA (COG0716), HemY (COG1232), CysG2 (COG1648)
